Gut microbiome atlas model msp_0306: Riboflavin metabolism
Organism: Firmicutes bacterium CAG:176 (metagenomic species pangenome msp_0306)
4 reactions.
The model file names no subsystems; reactions are grouped by the subsystem or pathway that their identifiers have in BiGG, VMH, KEGG or MetaCyc, so a group may be only a fragment of its pathway.

- H2O + 5-Amino-6--5-phosphoribitylaminouracil -> Phosphate + H+ + 4--1-D-Ribitylamino-5-aminouracil in the cytosol. pyrimidine phosphatase (EC 3.1.3.-), no gene assigned.
- ATP + FMN -> PPi + FAD in the cytosol. ATP:FMN adenylyltransferase (EC 2.7.7.2), no gene assigned.
- H2O + FMN -> Phosphate + H+ + Riboflavin in the cytosol. Riboflavin-5-phosphate phosphohydrolase (acid optimum) (EC 3.1.3.2), no gene assigned.
- ATP + Riboflavin -> ADP + FMN in the cytosol. ATP:riboflavin 5'-phosphotransferase (EC 2.7.1.26), no gene assigned.